Organism: Parafannyhessea umbonata. Proteins placed by automatic annotation (unreviewed entries).

Member: ribonucleoside-diphosphate reductase (EC 1.17.4.1). Genes: SAMN04487824_10937 (A0A1G6KPI3), SAMN04487824_10938 (A0A1G6KPZ3)
  a 2'-deoxyribonucleoside 5'-diphosphate + [thioredoxin]-disulfide + H2O = a ribonucleoside 5'-diphosphate + [thioredoxin]-dithiol [RHEA:23252]

Pathway: DNA replication (genetic information processing) in Parafannyhessea umbonata.
